# Chromatin organisation > DNA methylation > RNA-directed DNA methylation (RdDM) pathway > non-canonical RdDM pathway > siRNA-binding factor (AGO2)

Organism: Trifolium pratense
Source: MapMan bin assignment (PLAZA 5.0)

Genes assigned to this bin (2):
- TPR.G34036
- TPR.G17524

Identifier: 12.5.1.15.2
Parent bin: Chromatin organisation > DNA methylation > RNA-directed DNA methylation (RdDM) pathway > non-canonical RdDM pathway
